Tetrahydrobiopterin biosynthesis in Prunella fulvescens

Class: Cofactor biosynthesis. Proteins placed by automatic annotation (unreviewed entries).

Other members. Genes: Pts (PRUFUL_R05525, A0A7L2ZC75)
